Vesicle trafficking > Golgi-ER retrograde trafficking
Magnolia biondii, MapMan bin assignment (PLAZA 5.0)

Identifier: 22.2
Parent bin: Vesicle trafficking
Child terms with annotated genes: Vesicle trafficking > Golgi-ER retrograde trafficking > Coat protein I (COPI) coatomer machinery (14); Vesicle trafficking > Golgi-ER retrograde trafficking > protein cargo receptor activities (9); Vesicle trafficking > Golgi-ER retrograde trafficking > vesicle tethering (15)

Vesicle trafficking > Golgi-ER retrograde trafficking > Coat protein I (COPI) coatomer machinery (14):
- MBI04_g21515_MAGBIO
- MBI05_g22913_MAGBIO
- MBI05_g35600_MAGBIO
- MBI05_g45251_MAGBIO
- MBI14_g10731_MAGBIO
- MBI14_g22163_MAGBIO
- MBI14_g35850_MAGBIO
- MBI15_g36822_MAGBIO
- MBI15_g43444_MAGBIO
- MBI16_g09349_MAGBIO
- MBI16_g37751_MAGBIO
- MBI18_g26296_MAGBIO
- MBI19_g28319_MAGBIO
- MBI19_g42889_MAGBIO

Vesicle trafficking > Golgi-ER retrograde trafficking > protein cargo receptor activities (9):
- MBI18_g03009_MAGBIO
- MBI07_g28645_MAGBIO
- MBI19_g28100_MAGBIO
- MBI02_g36655_MAGBIO
- MBI05_g32460_MAGBIO
- MBI02_g23958_MAGBIO
- MBI07_g00454_MAGBIO
- MBI10_g18273_MAGBIO
- MBI17_g41605_MAGBIO

Vesicle trafficking > Golgi-ER retrograde trafficking > vesicle tethering (15):
- MBI04_g37458_MAGBIO
- MBI05_g00384_MAGBIO
- MBI05_g36626_MAGBIO
- MBI06_g06689_MAGBIO
- MBI10_g36386_MAGBIO
- MBI10_g36389_MAGBIO
- MBI12_g09288_MAGBIO
- MBI12_g48127_MAGBIO
- MBI13_g01694_MAGBIO
- MBI13_g10955_MAGBIO
- MBI16_g26174_MAGBIO
- MBI16_g26176_MAGBIO
- MBI16_g39629_MAGBIO
- MBI18_g04901_MAGBIO
- MBI18_g38862_MAGBIO
